L-methionine biosynthesis via de novo pathway in Comamonas antarctica

Class: Amino-acid biosynthesis. Proteins placed by automatic annotation (unreviewed entries).

Sub-pathway: L-homoserine from L-aspartate
Step 1 of 3: aspartate kinase (EC 2.7.2.4). Genes: HUK68_06345 (A0A6N1WZQ5)
  L-aspartate + ATP = 4-phospho-L-aspartate + ADP [RHEA:23776]
Step 2 of 3: aspartate-semialdehyde dehydrogenase (EC 1.2.1.11). Genes: asd (HUK68_14550, A0A6N1X3I2)
  L-aspartate 4-semialdehyde + phosphate + NADP(+) = 4-phospho-L-aspartate + NADPH + H(+) [RHEA:24284]

Sub-pathway: O-succinyl-L-homoserine from L-homoserine
Step 1 of 1: homoserine O-succinyltransferase (EC 2.3.1.46). Genes: metXS (HUK68_00115, A0A6N1WVZ6)
  L-homoserine + succinyl-CoA = O-succinyl-L-homoserine + CoA [RHEA:22008]

Sub-pathway: L-homocysteine from O-succinyl-L-homoserine
Step 1 of 1. Genes: metZ (HUK68_07470, A0A6N1X1D7)
  O-succinyl-L-homoserine + hydrogen sulfide = L-homocysteine + succinate [RHEA:27826]

Sub-pathway: L-methionine from L-homocysteine (MetH route)
Step 1 of 1: methionine synthase (EC 2.1.1.13). Genes: metH (HUK68_18675, A0A6N1X6M1)
  (6S)-5-methyl-5,6,7,8-tetrahydrofolate + L-homocysteine = (6S)-5,6,7,8-tetrahydrofolate + L-methionine [RHEA:11172]

Not placed at a step:
Other members. Genes: HUK68_14440 (A0A6N1X3Y9)
